A KEGG organism pathway
Organism: Pseudoalteromonas espejiana (Prokaryotes > Bacteria > other Gammaproteobacteria > Pseudoalteromonas)
Genes are placed on KEGG's reference pathway by orthology. The organism may not use every step.

Genes
* ddl (PESP_a3285): D-alanine-D-alanine ligase [K01921; EC 6.3.2.4]
* alr (PESP_a0783): alanine racemase [K01775; EC 5.1.1.1]
* murF (PESP_a3293): UDP-N-acetylmuramoyl-tripeptide--D-alanyl-D-alanine ligase [K01929; EC 6.3.2.10]
* mraY (PESP_a3292): phospho-N-acetylmuramoyl-pentapeptide-transferase [K01000; EC 2.7.8.13]
* murG (PESP_a3288): UDP-N-acetylglucosamine--N-acetylmuramyl-(pentapeptide) pyrophosphoryl-undecaprenol N-acetylglucosamine transferase [K02563; EC 2.4.1.227]

Name of this pathway: Vancomycin resistance - Pseudoalteromonas espejiana
KEGG pathway pea01502
Class: Human Diseases > Drug resistance: antimicrobial
